Flp/Tad pili in Changchengzhania lutea SM1355

Genome GCF_006974145.1 (Bacteroidota); 1 of 12 orthologous groups present.

- TadD, Flp/Tad pilus assembly pilotin TadD, contains TPR repeats (COG5010): FAF07_RS07840 (WP_246067811.1, 664 aa), FAF07_RS13925 (WP_142785685.1, 417 aa), FAF07_RS14145 (WP_142785720.1, 604 aa)
Not found in this genome: CpaA (COG4960), CpaB (COG3745), CpaC (COG4964), CpaE (COG4963), CpaF (COG4962), Flp (COG3847), RcpB (COG6008), TadB (COG4965), TadC (COG2064), TadE (COG4961), TadF (COG6007)
